EMBL GEMs Actinopolyspora mortivallis DSM 44261 HS 1: Alternate Carbon Metabolism
Organism: Actinopolyspora mortivallis DSM 44261 HS 1
69 reactions and 68 genes.
The model file names no subsystems; reactions are grouped by the subsystem or pathway that their identifiers have in BiGG, VMH, KEGG or MetaCyc, so a group may be only a fragment of its pathway.

reaction | equation | compartment | EC | gene rule | PMID
12PPDt: S-Propane-1,2-diol facilitated transport | (S)-Propane-1,2-diol [extracellular space] <=> (S)-Propane-1,2-diol [cytosol] | several | - | WP_033401969.1 | -
LCARS: Lacaldehyde reductase (S-propane-1,2-diol forming) | H+ + L-Lactaldehyde + NADH <=> (S)-Propane-1,2-diol + NAD+ | cytosol | 1.1.1.77 | - | -
2DGLCNRx: 2-dehydro-D-gluconate reductase (NADH) | H+ + NADH + 2-Dehydro-D-gluconate => D-Gluconate + NAD+ | cytosol | - | WP_019853654.1 | -
5DGLCNR: 5-dehydro-D-gluconate reductase | 5-Dehydro-D-gluconate + H+ + NADPH <=> D-Gluconate + NADP+ | cytosol | 1.1.1.69 | WP_019853916.1 | -
2DGLCNRy: 2-dehydro-D-gluconate reductase (NADPH) | H+ + NADPH + 2-Dehydro-D-gluconate => D-Gluconate + NADP+ | cytosol | 1.1.1.215 | WP_019853654.1 | -
2HH24DDH1: 2hh24dd hydratase | H2O + 2-Hydroxyhepta-2-4-dienedioate => 2,4-Dihydroxyhept-2-enedioate | cytosol | - | WP_019852804.1 | -
DHEDAA: 2,4-dihydroxyhept-2-ene-1,7-dioic acid aldolase | 2,4-Dihydroxyhept-2-enedioate => Pyruvate + Succinic semialdehyde | cytosol | 4.1.2.52 | - | -
ACCOAL: Acetate-CoA ligase (ADP-forming) | ATP + CoA + Propionate (n-C3:0) => ADP + Phosphate + Propanoyl-CoA | cytosol | 6.2.1.13 | WP_019855957.1 | -
ADNUC: Adenosine hydrolase | Adenosine + H2O => Adenine + D-Ribose | cytosol | 3.2.2.8 | WP_019855893.1 | -
RBK: Ribokinase | ATP + D-Ribose => ADP + H+ + Alpha-D-Ribose 5-phosphate | cytosol | 2.7.1.15 | WP_026448862.1 | -
AGDC: N-acetylglucosamine-6-phosphate deacetylase | N-Acetyl-D-glucosamine 6-phosphate + H2O => Acetate + D-Glucosamine 6-phosphate | cytosol | 3.5.1.25 | WP_019856250.1 | -
ALCD19: Alcohol dehydrogenase (glycerol) | D-Glyceraldehyde + H+ + NADH <=> Glycerol + NAD+ | cytosol | 1.1.1.72 | WP_019855075.1 | -
GLYK: Glycerol kinase | ATP + Glycerol => ADP + Glycerol 3-phosphate + H+ | cytosol | 2.7.1.30 | WP_019855435.1 | -
ALDD4: Aldehyde dehydrogenase (butanal, NAD) | Butanal + H2O + NAD+ => Butyrate (n-C4:0) + 2 H+ + NADH | cytosol | - | WP_019853006.1 | -
BUTAFDOR: Butyraldehyde:ferredoxin oxidoreductase | Butanal + H2O + Ferredoxin (oxidized form 4:2) <=> Butyrate (n-C4:0) + 3 H+ + Ferredoxin (reduced form 4:2) | cytosol | - | - | -
VOR3b: 3-methyl-2-oxopentanoate dehydrogenase (ferredoxin) | (S)-3-Methyl-2-oxopentanoate + CoA + Ferredoxin (oxidized form 4:2) <=> CO2 + H+ + 2-Methylbutanoyl-CoA + Ferredoxin (reduced form 4:2) | cytosol | - | - | -
ALLTAMH: Allantoate amidohydrolase | Allantoate + 2 H+ + 2 H2O => CO2 + 2 Ammonium + (-)-Ureidoglycolate | cytosol | 3.5.3.9 | WP_019855322.1 | -
ARGDr: Arginine deiminase | L-Arginine + H2O => L-Citrulline + Ammonium | cytosol | 3.5.3.6 | WP_019856029.1 or WP_026448741.1 | -
CDGUNPD: 3,5-cyclic-nucleotide phosphodiesterase | H2O + Cyclic diguanosine monophosphate => H+ + 5-Phosphoguanylyl(3->5)guanosine | cytosol | - | WP_019854291.1 or WP_019855332.1 or WP_026449254.1 or WP_084792233.1 | -
CYTDH: Cytidine hydrolase | Cytidine + H2O => Cytosine + D-Ribose | cytosol | 3.2.2.8 | WP_019855893.1 | -
DDGLK: 2-dehydro-3-deoxygluconokinase | 2-Dehydro-3-deoxy-D-gluconate + ATP => 2-Dehydro-3-deoxy-D-gluconate 6-phosphate + ADP + H+ | cytosol | 2.7.1.45 | WP_019855484.1 | -
GALS3: A-galactosidase (melibiose) | H2O + Melibiose => D-Galactose + D-Glucose | cytosol | 3.2.1.22 | WP_019853936.1 | -
GALKr: Galactokinase | ATP + D-Galactose <=> ADP + Alpha-D-Galactose 1-phosphate + H+ | cytosol | 2.7.1.6 | WP_019853518.1 | -
XYLI2: Xylose isomerase | D-Glucose <=> D-Fructose | cytosol | 5.3.1.5 | WP_033401525.1 | -
HEX7: Hexokinase (D-fructose:ATP) | ATP + D-Fructose => ADP + D-Fructose 6-phosphate + H+ | cytosol | 2.7.1.4 | WP_019853921.1 or WP_019855599.1 | -
MAN6PI: Mannose-6-phosphate isomerase | D-Mannose 6-phosphate <=> D-Fructose 6-phosphate | cytosol | 5.3.1.8 | WP_019855370.1 | -
HPYRI: Hydroxypyruvate isomerase | Hydroxypyruvate <=> 2-Hydroxy-3-oxopropanoate | cytosol | 5.3.1.22 | WP_019852889.1 | -
TRSARr: Tartronate semialdehyde reductase | 2-Hydroxy-3-oxopropanoate + H+ + NADH <=> (R)-Glycerate + NAD+ | cytosol | 1.1.1.60 | WP_019852890.1 | -
HPYRRx: Hydroxypyruvate reductase (NADH) | H+ + Hydroxypyruvate + NADH => (R)-Glycerate + NAD+ | cytosol | 1.1.1.81 | WP_019853597.1 or WP_019853654.1 or WP_019854133.1 | -
HPYRRy: Hydroxypyruvate reductase (NADPH) | H+ + Hydroxypyruvate + NADPH => (R)-Glycerate + NADP+ | cytosol | 1.1.1.81 | WP_019853654.1 | -
LACZ: B-galactosidase | H2O + Lactose => D-Galactose + D-Glucose | cytosol | 3.2.1.23 | WP_019852897.1 or WP_033401577.1 | -
LACZpp: B-galactosidase | H2O + Lactose => D-Galactose + D-Glucose | periplasm | 3.2.1.23 | WP_019853935.1 or WP_033401577.1 | -
LCADi: Lactaldehyde dehydrogenase | H2O + L-Lactaldehyde + NAD+ => 2 H+ + L-Lactate + NADH | cytosol | 1.2.1.22 | WP_019853006.1 or WP_019855075.1 or WP_051099007.1 | -
MCITD: 2-methylcitrate dehydratase | 2-Methylcitrate => Cis-2-Methylaconitate + H2O | cytosol | 4.2.1.79 | - | -
MICITDr: 2-methylisocitrate dehydratase | Cis-2-Methylaconitate + H2O <=> Methylisocitrate | cytosol | 4.2.1.99 | WP_033401847.1 | -
MLTG5: Maltodextrin glucosidase (maltoheptaose) | H2O + Maltoheptaose => D-Glucose + Maltohexaose | cytosol | 3.2.1.20 | WP_019853936.1 | -
MLTG4: Maltodextrin glucosidase (maltohexaose) | H2O + Maltohexaose => D-Glucose + Maltopentaose | cytosol | 3.2.1.20 | WP_019853936.1 | -
MLTG3: Maltodextrin glucosidase (maltopentaose) | H2O + Maltopentaose => D-Glucose + Maltotetraose | cytosol | 3.2.1.74 | WP_019853936.1 | -
MLTG2: Maltodextrin glucosidase (maltotetraose) | H2O + Maltotetraose => D-Glucose + Maltotriose | cytosol | - | WP_019853936.1 | -
MLTG1: Maltodextrin glucosidase (maltotriose) | H2O + Maltotriose => D-Glucose + Maltose | cytosol | 3.2.1.20 | WP_019853936.1 | -
MMM2: Methylmalonyl-CoA mutase | Succinyl-CoA => (R)-Methylmalonyl-CoA | cytosol | 5.4.99.2 | WP_026449074.1 and WP_026449075.1 | -
MME: Methylmalonyl-CoA epimerase | (R)-Methylmalonyl-CoA <=> (S)-Methylmalonyl-CoA | cytosol | 5.1.99.1 | WP_019855195.1 or WP_019855293.1 | -
PACCOAL: Phenylacetate-CoA ligase | ATP + CoA + Phenylacetic acid => AMP + Phenylacetyl-CoA + Diphosphate | cytosol | 6.2.1.30 | WP_019852599.1 | -
PACCOAE: Ring 1,2-phenylacetyl-CoA epoxidase (NADPH) | H+ + NADPH + O2 + Phenylacetyl-CoA => H2O + NADP+ + Ring 1,2-epoxyphenylacetyl-CoA | cytosol | - | - | -
REPHACCOAI: Ring 1,2-epoxyphenylacetyl-CoA isomerase (oxepin-CoA forming) | Ring 1,2-epoxyphenylacetyl-CoA <=> 2-oxepin-2(3H)-ylideneacetyl-CoA | cytosol | - | WP_019853226.1 | -
OXCOAHDH: Oxepin-CoA hydrolase/ 3-oxo-5,6-dehydrosuberyl-CoA semialdehyde dehydrogenase (NADP+) | 2-oxepin-2(3H)-ylideneacetyl-CoA + 2 H2O + NADP+ => 3-oxo-5,6-dehydrosuberyl-CoA + 2 H+ + NADPH | cytosol | - | WP_019852601.1 | -
OXDHCOAT: 3-oxo-5,6-dehydrosuberyl-CoA thiolase | 3-oxo-5,6-dehydrosuberyl-CoA + CoA => 2,3-dehydroadipyl-CoA + Acetyl-CoA | cytosol | 2.3.1.223 | WP_019853226.1 and WP_084792098.1 | -
DHACOAH: 2,3-dehydroadipyl-CoA hydratase | 2,3-dehydroadipyl-CoA + H2O <=> (3S)-3-Hydroxyadipyl-CoA | cytosol | 4.2.1.17 | WP_019853548.1 | -
HADPCOADH3: 3-hydroxyadipyl-CoA dehydrogenase (NAD+) | (3S)-3-Hydroxyadipyl-CoA + NAD+ <=> H+ + NADH + 3-Oxoadipyl-CoA | cytosol | 1.1.1.35 | WP_051099258.1 | -
PGLYCP: Phosphoglycolate phosphatase | 2-Phosphoglycolate + H2O => Glycolate + Phosphate | cytosol | 3.1.3.18 | WP_019852707.1 or WP_019854542.1 or WP_019855799.1 | -
GLYCTO2: Glycolate oxidase | Glycolate + Ubiquinone-8 => Glyoxylate + Ubiquinol-8 | cytosol | - | WP_019854402.1 or (WP_019855286.1 and WP_019855287.1 and WP_019855288.1) | -
GLYCTO3: Glycolate oxidase | Glycolate + Menaquinone 8 => Glyoxylate + Menaquinol 8 | cytosol | - | WP_019854402.1 or (WP_019855286.1 and WP_019855287.1 and WP_019855288.1) | -
GLYCTO4: Glycolate oxidase | 2-Demethylmenaquinone 8 + Glycolate => 2-Demethylmenaquinol 8 + Glyoxylate | cytosol | - | WP_019854402.1 or (WP_019855286.1 and WP_019855287.1 and WP_019855288.1) | -
PGMT: Phosphoglucomutase | D-Glucose 1-phosphate <=> D-Glucose 6-phosphate | cytosol | 5.4.2.5 | WP_019856439.1 | -
TRE6PS: Alpha,alpha-trehalose-phosphate synthase (UDP-forming) | D-Glucose 6-phosphate + UDPglucose => H+ + Alpha,alpha'-Trehalose 6-phosphate + UDP | cytosol | 2.4.1.15 | WP_019855781.1 | -
TRE6PP: Trehalose-phosphatase | H2O + Alpha,alpha'-Trehalose 6-phosphate => Phosphate + Trehalose | cytosol | 3.1.3.12 | WP_019855782.1 | -
TREH: Alpha,alpha-trehalase | H2O + Trehalose => 2 D-Glucose | cytosol | 3.2.1.28 | - | -
PMANM: Phosphomannomutase | D-Mannose 1-phosphate <=> D-Mannose 6-phosphate | cytosol | 5.4.2.8 | WP_019852858.1 or WP_019855373.1 or WP_019855468.1 | -
MN6PP: Mannose 6-phosphate phosphatase | H2O + D-Mannose 6-phosphate => D-Mannose + Phosphate | cytosol | - | WP_019854211.1 | -
HEX4: Hexokinase (D-mannose:ATP) | ATP + D-Mannose => ADP + H+ + D-Mannose 6-phosphate | cytosol | 2.7.1.7 | - | -
PPM2: Phosphopentomutase 2 (deoxyribose) | 2-Deoxy-D-ribose 1-phosphate <=> 2-Deoxy-D-ribose 5-phosphate | cytosol | 5.4.2.7 | - | -
DRPA: Deoxyribose-phosphate aldolase | 2-Deoxy-D-ribose 5-phosphate => Acetaldehyde + Glyceraldehyde 3-phosphate | cytosol | 4.1.2.4 | WP_019853007.1 | -
ALDD2x: Aldehyde dehydrogenase (acetaldehyde, NAD) | Acetaldehyde + H2O + NAD+ => Acetate + 2 H+ + NADH | cytosol | 1.2.1.5 | WP_019853006.1 or WP_019854492.1 or WP_051099007.1 | -
UDPG4E: UDPglucose 4-epimerase | UDPglucose <=> UDPgalactose | cytosol | 5.1.3.2 | WP_019852669.1 or WP_019853517.1 or WP_051099065.1 or WP_084792079.1 or WP_084792103.1 or WP_084792378.1 | -
URIH: Uridine hydrolase | H2O + Uridine => D-Ribose + Uracil | cytosol | 3.2.2.3 | WP_019855893.1 | -
XYLI1: Xylose isomerase | D-Xylose <=> D-Xylulose | cytosol | 5.3.1.5 | WP_033401525.1 | -
XYLK: Xylulokinase | ATP + D-Xylulose => ADP + H+ + D-Xylulose 5-phosphate | cytosol | 2.7.1.17 | WP_019854591.1 | -
FORCT: Formyl-CoA Transferase | Formyl-CoA + Oxalate <=> Formate + Oxalyl-CoA | cytosol | 2.8.3.16 | WP_019854559.1 | -
OXCDC: Oxalyl-CoA decarboxylase | H+ + Oxalyl-CoA => CO2 + Formyl-CoA | cytosol | 4.1.1.8 | - | -

Genes: WP_033401969.1, WP_019853654.1, WP_019852804.1, WP_019853916.1, WP_019855957.1, WP_019855893.1, WP_019856250.1, WP_019855075.1, WP_019853006.1, WP_019854492.1, WP_051099007.1, WP_019855322.1, WP_019856029.1, WP_026448741.1, WP_019854291.1, WP_019855332.1, WP_026449254.1, WP_084792233.1, WP_019855484.1, WP_019853548.1, WP_019853007.1, WP_019854559.1, WP_019853518.1, WP_019853936.1, WP_019854402.1, WP_019855286.1, WP_019855287.1, WP_019855288.1, WP_019855435.1, WP_051099258.1, WP_019853921.1, WP_019855599.1, WP_019852889.1, WP_019853597.1, WP_019854133.1, WP_019852897.1, WP_033401577.1, WP_019853935.1, WP_019855370.1, WP_033401847.1, WP_019855195.1, WP_019855293.1, WP_026449074.1, WP_026449075.1, WP_019854211.1, WP_019852601.1, WP_019853226.1, WP_084792098.1, WP_019852599.1, WP_019852707.1, WP_019854542.1, WP_019855799.1, WP_019856439.1, WP_019852858.1, WP_019855373.1, WP_019855468.1, WP_026448862.1, WP_019855782.1, WP_019855781.1, WP_019852890.1, WP_019852669.1, WP_019853517.1, WP_051099065.1, WP_084792079.1, WP_084792103.1, WP_084792378.1, WP_033401525.1, WP_019854591.1